# Chloroalkane and chloroalkene degradation - Streptococcus gwangjuensis
KEGG pathway sgw00625
Organism: Streptococcus gwangjuensis (Prokaryotes > Bacteria > Bacilli > Streptococcus)
Projected from a reference pathway through KEGG orthologs, so not all of it need apply to this organism.
Class: Metabolism > Xenobiotics biodegradation and metabolism

Reactions:
trans-3-Chloro-2-propene-1-ol => trans-3-Chloroallyl aldehyde. trans-3-Chloro-2-propene-1-ol + NAD+ <=> trans-3-Chloroallyl aldehyde + NADH + H+ (R05233, EC 1.1.1.1). Catalysed by acetaldehyde dehydrogenase / alcohol dehydrogenase: D7D53_08255; alcohol dehydrogenase, propanol-preferring: adhP (D7D53_07830).
cis-3-Chloro-2-propene-1-ol => cis-3-Chloroallyl aldehyde. cis-3-Chloro-2-propene-1-ol + NAD+ <=> cis-3-Chloroallyl aldehyde + NADH + H+ (R05234, EC 1.1.1.1). Catalysed by acetaldehyde dehydrogenase / alcohol dehydrogenase: D7D53_08255; alcohol dehydrogenase, propanol-preferring: adhP.
